A KEGG organism pathway
Organism: Pseudonaja textilis (eastern brown snake) (Eukaryotes > Animals > Reptiles > Squamata)
Projected from a reference pathway through KEGG orthologs, so not all of it need apply to this organism.

## Reaction sequence 1 (genes listed for only part of it)
Step 1: L-Aspartate => Iminoaspartate. L-Aspartate + NAD+ <=> Iminoaspartate + NADH + H+ (R07410, EC 1.4.1.21). Catalysed by aspartate dehydrogenase: ASPDH (113442919). Alternatively: L-Aspartate + NADP+ <=> Iminoaspartate + NADPH + H+ (R07407, EC 1.4.1.21). Catalysed by aspartate dehydrogenase: ASPDH.
Step 2: Iminoaspartate => Quinolinate. Reaction R04292. No gene is listed for this step.
Step 3: Quinolinate => Nicotinate D-ribonucleotide. Nicotinate D-ribonucleotide + Diphosphate + CO2 <=> Quinolinate + 5-Phospho-alpha-D-ribose 1-diphosphate (R03348, EC 2.4.2.19). Catalysed by nicotinate-nucleotide pyrophosphorylase (carboxylating): QPRT (113443631).
Step 4: Nicotinate D-ribonucleotide <=> Deamino-NAD+. ATP + Nicotinate D-ribonucleotide <=> Diphosphate + Deamino-NAD+ (R03005, EC 2.7.7.1, 2.7.7.18). Catalysed by nicotinamide mononucleotide adenylyltransferase: NMNAT3 (113436840), NMNAT2 (113438014), NMNAT1 (113446257).
Step 5: Deamino-NAD+ => NAD+. ATP + Deamino-NAD+ + L-Glutamine + H2O <=> AMP + Diphosphate + NAD+ + L-Glutamate (R00257, EC 6.3.5.1). Catalysed by NAD+ synthase (glutamine-hydrolysing): NADSYN1 (113440264).

## Further reactions
  Nicotinate D-ribonucleotide => Nicotinate D-ribonucleoside. Nicotinate D-ribonucleotide + H2O <=> Nicotinate D-ribonucleoside + Orthophosphate (R03346, EC 3.1.3.5). Catalysed by 5'-nucleotidase: NT5C1B (113432998), NT5C (113437128), NT5C1A (113437651), NT5M (113438978), NT5C2 (113439072), 113440286, 113445855; 5'-nucleotidase: NT5E (113455266).
  Nicotinate D-ribonucleoside <=> Nicotinate. Nicotinate D-ribonucleoside + Orthophosphate <=> Nicotinate + alpha-D-Ribose 1-phosphate + H+ (R02295, EC 2.4.2.1). Catalysed by purine-nucleoside phosphorylase: PNP (113449523).
  Nicotinate D-ribonucleoside => Nicotinate D-ribonucleotide. Nicotinate D-ribonucleotide + ADP <=> Nicotinate D-ribonucleoside + ATP (R03347, EC 2.7.1.173). Catalysed by nicotinamide/nicotinate riboside kinase: NMRK1 (113438449).
  Deamino-NAD+ => Nicotinate D-ribonucleotide. Deamino-NAD+ + H2O <=> AMP + Nicotinate D-ribonucleotide (R03004, EC 3.6.1.22, 3.6.1.9). Catalysed by ectonucleotide pyrophosphatase/phosphodiesterase family member 1/3: ENPP3 (113439593), ENPP1 (113439594); NAD+ diphosphatase: NUDT13 (113444658), NUDT12 (113448814).
  NAD+ => Nicotinamide. NAD+ + H2O <=> Nicotinamide + ADP-ribose (R00102, EC 3.2.2.6). Catalysed by ADP-ribosyl cyclase 1: 113435891; NAD(+) hydrolase SARM1: SARM1 (113453259).
  Nicotinamide => 1-Methylnicotinamide. S-Adenosyl-L-methionine + Nicotinamide + H+ <=> S-Adenosyl-L-homocysteine + 1-Methylnicotinamide (R01269, EC 2.1.1.1). Catalysed by nicotinamide N-methyltransferase: 113441913.
  1-Methylnicotinamide => N1-Methyl-4-pyridone-5-carboxamide. 1-Methylnicotinamide + Oxygen + H2O <=> N1-Methyl-4-pyridone-5-carboxamide + Hydrogen peroxide + H+ (R04085, EC 1.2.3.1). Catalysed by aldehyde oxidase: AOX1 (113433961).
  1-Methylnicotinamide => N1-Methyl-2-pyridone-5-carboxamide. 1-Methylnicotinamide + Oxygen + H2O <=> N1-Methyl-2-pyridone-5-carboxamide + Hydrogen peroxide + H+ (R08408, EC 1.2.3.1). Catalysed by aldehyde oxidase: AOX1.
  NAD+ => Nicotinamide D-ribonucleotide. NAD+ + H2O <=> AMP + Nicotinamide D-ribonucleotide (R00103, EC 3.6.1.22, 3.6.1.9). Catalysed by ectonucleotide pyrophosphatase/phosphodiesterase family member 1/3: ENPP3, ENPP1; NAD+ diphosphatase: NUDT13, NUDT12.
  Nicotinamide D-ribonucleotide <=> NAD+. ATP + Nicotinamide D-ribonucleotide <=> Diphosphate + NAD+ (R00137, EC 2.7.7.1, 2.7.7.18). Catalysed by nicotinamide mononucleotide adenylyltransferase: NMNAT3, NMNAT2, NMNAT1.
  NAD+ => NADP+. ATP + NAD+ <=> ADP + NADP+ (R00104, EC 2.7.1.23). Catalysed by NAD+ kinase: NADK2 (113446216), NADK (113446306).
  NADP+ => Nicotinamide. NADP+ + Nicotinate <=> Nicotinamide + Nicotinic acid adenine dinucleotide phosphate (R00119, EC 2.4.99.20). Catalysed by ADP-ribosyl cyclase 1: 113435891.
  NAD+ => Nicotinamide. NAD+ + Histone N6-acetyl-L-lysine + H2O <=> Nicotinamide + Histone-L-lysine + O-Acetyl-ADP-ribose + H+ (R10633, EC 2.3.1.286). Catalysed by NAD-dependent protein deacetylase sirtuin 1: SIRT1 (113445415); NAD-dependent protein deacetylase sirtuin 2: SIRT2 (113445924); NAD-dependent protein deacetylase sirtuin 3: SIRT3 (113440348); NAD-dependent protein deacetylase/lipoamidase sirtuin 4: SIRT4 (113447103); NAD-dependent protein deacetylase sirtuin 5: SIRT5 (113435602); NAD-dependent protein deacetylase sirtuin 7: SIRT7 (113437071).
  NAD+ => Nicotinamide. NAD+ + Protein N6-acetyl-L-lysine + H2O <=> Nicotinamide + Protein lysine + O-Acetyl-ADP-ribose + H+ (R10634, EC 2.3.1.286). Catalysed by NAD-dependent protein deacetylase sirtuin 1: SIRT1; NAD-dependent protein deacetylase sirtuin 2: SIRT2; NAD-dependent protein deacetylase sirtuin 3: SIRT3; NAD-dependent protein deacetylase/lipoamidase sirtuin 4: SIRT4; NAD-dependent protein deacetylase sirtuin 5: SIRT5; NAD-dependent protein deacetylase sirtuin 7: SIRT7.
  NAD+ <=> NADP+. NADPH + NAD+ + H+ <=> NADP+ + NADH + H+ (R13176, EC 7.1.1.1). Catalysed by proton-translocating NAD(P)+ transhydrogenase: 113442343, NNT (113446573).
  Nicotinamide D-ribonucleotide <=> Nicotinamide. Nicotinamide D-ribonucleotide + Diphosphate <=> Nicotinamide + 5-Phospho-alpha-D-ribose 1-diphosphate (R01271, EC 2.4.2.12). Catalysed by nicotinamide phosphoribosyltransferase: NAMPT (113436799).
  Nicotinamide D-ribonucleotide => Nicotinamide-beta-riboside. Nicotinamide D-ribonucleotide + H2O <=> Nicotinamide-beta-riboside + Orthophosphate (R02323, EC 3.1.3.5). Catalysed by 5'-nucleotidase: NT5C1B, NT5C, NT5C1A, NT5M, NT5C2, 113440286, 113445855; 5'-nucleotidase: NT5E.
  Nicotinamide-beta-riboside <=> Nicotinamide. Nicotinamide-beta-riboside + Orthophosphate <=> Nicotinamide + alpha-D-Ribose 1-phosphate (R02294, EC 2.4.2.1). Catalysed by purine-nucleoside phosphorylase: PNP.
  Nicotinamide-beta-riboside => Nicotinamide D-ribonucleotide. ATP + Nicotinamide-beta-riboside <=> ADP + Nicotinamide D-ribonucleotide (R02324, EC 2.7.1.22). Catalysed by nicotinamide/nicotinate riboside kinase: NMRK1.

Name of this pathway: Nicotinate and nicotinamide metabolism - Pseudonaja textilis (eastern brown snake)
KEGG pathway ptex00760
Class: Metabolism > Metabolism of cofactors and vitamins

## Modules complete in this genome
  NAD biosynthesis, tryptophan => quinolinate => NAD (M00912)
